Organism: Oryza sativa Japonica Group

Ligands in cell-cell communication lists:
1. Os01g0801500: listed by PlantPhoneDB; from orthologs
2. Os01g0827700: listed by PlantPhoneDB; from orthologs
3. Os05g0495900: listed by PlantPhoneDB; from orthologs
4. Os09g0482200: listed by PlantPhoneDB; from orthologs
5. Q0JI31: listed by PlantPhoneDB; from orthologs
6. Q8S5X7: listed by PlantPhoneDB; from orthologs

Receptor: Q9LGL4